# Biosynthesis of various plant secondary metabolites - Lentzea xerophila
KEGG pathway lxr00999
Organism: Lentzea xerophila (Prokaryotes > Bacteria > Actinomycetota > Lentzea)
Derived from the reference map by orthology, which does not show that the pathway is active here.
Only part of this genome's gene assignments is listed here.
Class: Metabolism > Biosynthesis of other secondary metabolites

[Reactions]
- L-Methionine => S-Adenosyl-L-methionine. Orthophosphate + Diphosphate + S-Adenosyl-L-methionine <=> ATP + L-Methionine + H2O (R00177, EC 2.5.1.6). Catalysed by S-adenosylmethionine synthetase: metK (ACRSBM_11085), metK (ACRSBM_15610), metK (ACRSBM_17210).
- cis-beta-D-Glucosyl-2-hydroxycinnamate => cis-2-Hydroxycinnamate. cis-beta-D-Glucosyl-2-hydroxycinnamate + H2O <=> cis-2-Hydroxycinnamate + D-Glucose (R04998, EC 3.2.1.21). Catalysed by beta-glucosidase: ACRSBM_12730; beta-glucosidase: ACRSBM_13055, ACRSBM_14710, ACRSBM_18790, ACRSBM_40125.
